Ergothioneine biosynthesis in Streptomyces paradoxus

Class: Amino-acid biosynthesis. Proteins placed by automatic annotation (unreviewed entries).

Member: glutamate--cysteine ligase (EC 6.3.2.2). Genes: egtA (HNR57_000114, A0A7W9T517)
  L-cysteine + L-glutamate + ATP = gamma-L-glutamyl-L-cysteine + ADP + phosphate + H(+) [RHEA:13285]
Member: L-histidine N(alpha)-methyltransferase (EC 2.1.1.44). Genes: egtD (HNR57_000117, A0A7W9T682)
  L-histidine + 3 S-adenosyl-L-methionine = hercynine + 3 S-adenosyl-L-homocysteine + 3 H(+) [RHEA:38471]
Member: gamma-glutamyl hercynylcysteine S-oxide synthase (EC 1.14.99.50). Genes: egtB (HNR57_000115, A0A7W9T605)
  gamma-L-glutamyl-L-cysteine + hercynine + O2 = gamma-L-glutamyl-hercynylcysteine S-oxide + H2O [RHEA:42672]
Member: gamma-glutamyl hercynylcysteine S-oxide hydrolase (EC 3.5.1.118). Genes: egtC (HNR57_000116, A0A7W9T6H5)
  gamma-L-glutamyl-hercynylcysteine S-oxide + H2O = S-(hercyn-2-yl)-L-cysteine S-oxide + L-glutamate [RHEA:42684]
